MapMan bin: Amino acid metabolism > glutamate group amino acid biosynthesis > histidine > imidazoleglycerol-phosphate dehydratase
Species: Zea mays
Database: MapMan bin assignment (MapMan store resource 537)
Identifier: 4.1.2.6
Parent bin: Amino acid metabolism > glutamate group amino acid biosynthesis > histidine

Genes assigned to this bin (1):
- LOC100194281 (Imidazoleglycerol-phosphate dehydratase 1 chloroplastic)
